A KEGG organism pathway
Organism: Qiania dongpingensis (Prokaryotes > Bacteria > Clostridia > Qiania)
Derived from the reference map by orthology, which does not show that the pathway is active here.

Reactions
Chloroacetaldehyde => Chloroacetic acid. Chloroacetaldehyde + NAD+ + H2O <=> Chloroacetic acid + NADH + H+ (R05286, EC 1.2.1.3). Catalysed by aldehyde dehydrogenase (NAD+): H9Q78_09790.
trans-3-Chloro-2-propene-1-ol => trans-3-Chloroallyl aldehyde. trans-3-Chloro-2-propene-1-ol + NAD+ <=> trans-3-Chloroallyl aldehyde + NADH + H+ (R05233, EC 1.1.1.1). Catalysed by alcohol dehydrogenase: H9Q78_02820, H9Q78_10450.
trans-3-Chloroallyl aldehyde => trans-3-Chloroacrylic acid. trans-3-Chloroallyl aldehyde + H2O <=> trans-3-Chloroacrylic acid + 2 H+ (R05237, EC 1.2.1.3). Catalysed by aldehyde dehydrogenase (NAD+): H9Q78_09790.
cis-3-Chloro-2-propene-1-ol => cis-3-Chloroallyl aldehyde. cis-3-Chloro-2-propene-1-ol + NAD+ <=> cis-3-Chloroallyl aldehyde + NADH + H+ (R05234, EC 1.1.1.1). Catalysed by alcohol dehydrogenase: H9Q78_02820, H9Q78_10450.
cis-3-Chloroallyl aldehyde => cis-3-Chloroacrylic acid. cis-3-Chloroallyl aldehyde + H2O <=> cis-3-Chloroacrylic acid + 2 H+ (R05238, EC 1.2.1.3). Catalysed by aldehyde dehydrogenase (NAD+): H9Q78_09790.

Name of this pathway: Chloroalkane and chloroalkene degradation - Qiania dongpingensis
KEGG pathway qdo00625
Class: Metabolism > Xenobiotics biodegradation and metabolism
